A KEGG organism pathway
Organism: Paracoccus seriniphilus (Prokaryotes > Bacteria > Alphaproteobacteria > Paracoccus)
The steps and any description are KEGG's general ones. This genome's genes are matched to them by orthology.

Reaction sequence 1:
Step 1: L-Aspartate => 4-Phospho-L-aspartate. ATP + L-Aspartate <=> ADP + 4-Phospho-L-aspartate (R00480, EC 2.7.2.4). Catalysed by aspartate kinase: JHW44_06525, JHW44_09430.
Step 2: 4-Phospho-L-aspartate => L-Aspartate 4-semialdehyde. L-Aspartate 4-semialdehyde + Orthophosphate + NADP+ <=> 4-Phospho-L-aspartate + NADPH + H+ (R02291, EC 1.2.1.11). Catalysed by aspartate-semialdehyde dehydrogenase: JHW44_00435.
Step 3: L-Aspartate 4-semialdehyde => L-2,4-Diaminobutanoate. L-Glutamate + L-Aspartate 4-semialdehyde <=> 2-Oxoglutarate + L-2,4-Diaminobutanoate (R06977, EC 2.6.1.76). Catalysed by diaminobutyrate-2-oxoglutarate transaminase: ectB (JHW44_06535); L-2,4-diaminobutyrate transaminase: JHW44_09380.
Step 4: L-2,4-Diaminobutanoate => N(gamma)-Acetyldiaminobutyrate. L-2,4-Diaminobutanoate + Acetyl-CoA <=> N(gamma)-Acetyldiaminobutyrate + CoA (R06978, EC 2.3.1.178). Catalysed by L-2,4-diaminobutyric acid acetyltransferase: ectA (JHW44_06540).
Step 5: N(gamma)-Acetyldiaminobutyrate => Ectoine. N(gamma)-Acetyldiaminobutyrate <=> H2O + Ectoine (R06979, EC 4.2.1.108). Catalysed by L-ectoine synthase: JHW44_06530.

Reaction sequence 2:
Step 1: Ectoine => N(alpha)-Acetyl-L-2,4-diaminobutyrate. Ectoine + H2O <=> N(alpha)-Acetyl-L-2,4-diaminobutyrate (R09800, EC 3.5.4.44). Catalysed by ectoine hydrolase: doeA (JHW44_09325).
Step 2: N(alpha)-Acetyl-L-2,4-diaminobutyrate => L-2,4-Diaminobutanoate. N(alpha)-Acetyl-L-2,4-diaminobutyrate + H2O <=> L-2,4-Diaminobutanoate + Acetate (R09801, EC 3.5.1.125). Catalysed by N2-acetyl-L-2,4-diaminobutanoate deacetylase: doeB (JHW44_09320).
Step 3: L-2,4-Diaminobutanoate => L-Aspartate 4-semialdehyde. Reaction R06977 (ectB, JHW44_09380), as in step 3 of reaction sequence 1.
Step 4: L-Aspartate 4-semialdehyde => L-Aspartate. L-Aspartate 4-semialdehyde + NAD+ + H2O <=> L-Aspartate + NADH + H+ (R09805, EC 1.2.1.-). Catalysed by aspartate-semialdehyde dehydrogenase: JHW44_09375.

Reaction sequence 3:
Step 1: 3-Phospho-D-glycerate <=> 3-Phosphonooxypyruvate. 3-Phospho-D-glycerate + NAD+ <=> 3-Phosphonooxypyruvate + NADH + H+ (R01513, EC 1.1.1.95). Catalysed by D-3-phosphoglycerate dehydrogenase / 2-oxoglutarate reductase: JHW44_01245, JHW44_18940.
Step 2: 3-Phosphonooxypyruvate <=> O-Phospho-L-serine. O-Phospho-L-serine + 2-Oxoglutarate <=> 3-Phosphonooxypyruvate + L-Glutamate (R04173, EC 2.6.1.52). Catalysed by phosphoserine aminotransferase: JHW44_01250.
Step 3: O-Phospho-L-serine => L-Serine. O-Phospho-L-serine + H2O <=> L-Serine + Orthophosphate (R00582, EC 3.1.3.3). Catalysed by phosphoserine phosphatase: serB (JHW44_00415).

Reaction sequence 4:
Step 1: Choline => Betaine aldehyde. Choline + Acceptor <=> Betaine aldehyde + Reduced acceptor (R01025, EC 1.1.99.1). Catalysed by choline dehydrogenase: betA (JHW44_04705).
Step 2: Betaine aldehyde => Betaine. Betaine aldehyde + NAD+ + H2O <=> Betaine + NADH + 2 H+ (R02565, EC 1.2.1.8). Catalysed by betaine-aldehyde dehydrogenase: betB (JHW44_04700). Alternatively: Betaine aldehyde + NADP+ + H2O <=> Betaine + NADPH + 2 H+ (R02566, EC 1.2.1.8). Catalysed by betaine-aldehyde dehydrogenase: betB.

Reaction sequence 5:
Step 1: Glycine + Lipoylprotein <=> [Protein]-S8-aminomethyldihydrolipoyllysine + CO2 (R03425, EC 1.4.4.2). Catalysed by glycine cleavage system P protein (glycine dehydrogenase): gcvP (JHW44_13465).
Step 2: [Protein]-S8-aminomethyldihydrolipoyllysine + Tetrahydrofolate <=> Dihydrolipoylprotein + 5,10-Methylenetetrahydrofolate + Ammonia (R04125, EC 2.1.2.10). Catalysed by glycine cleavage system T protein (aminomethyltransferase): gcvT (JHW44_13455).
Step 3: Dihydrolipoylprotein => Lipoylprotein. Dihydrolipoylprotein + NAD+ <=> Lipoylprotein + NADH + H+ (R03815, EC 1.8.1.4). Catalysed by dihydrolipoyl dehydrogenase: lpdA (JHW44_06150), lpdA (JHW44_08090), lpdA (JHW44_14660).
Step 4: From the substrate of step 2: Glycine + Tetrahydrofolate => Ammonia + 5,10-Methylenetetrahydrofolate. Glycine + Tetrahydrofolate + NAD+ <=> 5,10-Methylenetetrahydrofolate + Ammonia + CO2 + NADH + H+ (R01221, EC 1.4.1.27). Catalysed by glycine cleavage system P protein (glycine dehydrogenase): gcvP; dihydrolipoyl dehydrogenase: lpdA; glycine cleavage system T protein (aminomethyltransferase): gcvT; glycine cleavage system H protein: gcvH (JHW44_13460).

Reaction sequence 6 (genes listed for only part of it):
Step 1: L-Aspartate => 4-Phospho-L-aspartate. Reaction R00480 (JHW44_06525, JHW44_09430), as in step 1 of reaction sequence 1.
Step 2: 4-Phospho-L-aspartate => L-Aspartate 4-semialdehyde. Reaction R02291 (JHW44_00435), as in step 2 of reaction sequence 1.
Step 3: L-Aspartate 4-semialdehyde <=> L-Homoserine. L-Homoserine + NAD+ <=> L-Aspartate 4-semialdehyde + NADH + H+ (R01773, EC 1.1.1.3). Catalysed by homoserine dehydrogenase: JHW44_08570. Alternatively: L-Homoserine + NADP+ <=> L-Aspartate 4-semialdehyde + NADPH + H+ (R01775, EC 1.1.1.3). Catalysed by homoserine dehydrogenase: JHW44_08570.
Step 4: L-Homoserine => O-Phospho-L-homoserine. Reaction R01771. No gene is listed for this step.
Step 5: O-Phospho-L-homoserine => L-Threonine. O-Phospho-L-homoserine + H2O <=> L-Threonine + Orthophosphate (R01466, EC 4.2.3.1). Catalysed by threonine synthase: JHW44_03750.

Reaction sequence 7 (genes listed for only part of it):
Step 1: Betaine => N,N-Dimethylglycine. Reaction R13016. No gene is listed for this step.
Step 2: N,N-Dimethylglycine => Sarcosine. N,N-Dimethylglycine + Tetrahydrofolate + Electron-transferring flavoprotein <=> Sarcosine + 5,10-Methylenetetrahydrofolate + Reduced electron-transferring flavoprotein (R01565, EC 1.5.8.4). Catalysed by dimethylglycine dehydrogenase: JHW44_16570, JHW44_16690.
Step 3: Sarcosine => Glycine. Sarcosine + H2O + Oxygen <=> Glycine + Formaldehyde + Hydrogen peroxide (R00610, EC 1.5.3.1). Catalysed by sarcosine oxidase, subunit alpha: JHW44_11445, JHW44_14450, JHW44_14520, JHW44_17220; sarcosine oxidase, subunit beta: JHW44_11460, JHW44_14440, JHW44_14510, JHW44_17230; sarcosine oxidase, subunit delta: JHW44_11450, JHW44_14445, JHW44_14515; sarcosine oxidase, subunit gamma: JHW44_11440, JHW44_14455. Alternatively: Sarcosine + Tetrahydrofolate + Oxygen <=> Glycine + 5,10-Methylenetetrahydrofolate + Hydrogen peroxide (R12967, EC 1.5.3.24). Catalysed by sarcosine oxidase, subunit alpha: JHW44_11445, JHW44_14450, JHW44_14520, JHW44_17220; sarcosine oxidase, subunit beta: JHW44_11460, JHW44_14440, JHW44_14510, JHW44_17230; sarcosine oxidase, subunit delta: JHW44_11450, JHW44_14445, JHW44_14515; sarcosine oxidase, subunit gamma: JHW44_11440, JHW44_14455.
Step 4: Glycine <=> L-Serine. 5,10-Methylenetetrahydrofolate + Glycine + H2O <=> Tetrahydrofolate + L-Serine (R00945, EC 2.1.2.1). Catalysed by glycine hydroxymethyltransferase: JHW44_09545, JHW44_14460.
Step 5: L-Serine => Pyruvate. L-Serine <=> Pyruvate + Ammonia (R00220, EC 4.3.1.17, 4.3.1.19). Catalysed by L-serine dehydratase: JHW44_05155, JHW44_14465; threonine dehydratase: ilvA (JHW44_02670), eutB (JHW44_09335).

Further reactions:
  5-Hydroxyectoine <=> (2S,3S)-2-Acetamido-3-hydroxy-4-aminobutyrate. 5-Hydroxyectoine + H2O <=> (2S,3S)-2-Acetamido-3-hydroxy-4-aminobutyrate (R13638, EC 3.5.4.44). Catalysed by ectoine hydrolase: doeA.
  (2S,3S)-2-Acetamido-3-hydroxy-4-aminobutyrate => 4-Amino-L-allothreonine. (2S,3S)-2-Acetamido-3-hydroxy-4-aminobutyrate + H2O <=> 4-Amino-L-allothreonine + Acetate (R13639, EC 3.5.1.125). Catalysed by N2-acetyl-L-2,4-diaminobutanoate deacetylase: doeB.
  L-Threonine <=> Glycine. L-Threonine <=> Glycine + Acetaldehyde (R00751, EC 4.1.2.48). Catalysed by threonine aldolase: JHW44_08430.
  Glycine <=> L-2-Amino-3-oxobutanoic acid. Acetyl-CoA + Glycine <=> CoA + L-2-Amino-3-oxobutanoic acid (R00371, EC 2.3.1.29). Catalysed by glycine C-acetyltransferase: JHW44_14530.
  Glycine <=> Glyoxylate. Glycine + 2-Oxoglutarate <=> Glyoxylate + L-Glutamate (R00372, EC 2.6.1.44). Catalysed by alanine-glyoxylate transaminase / serine-glyoxylate transaminase / serine-pyruvate transaminase: JHW44_02720.
  Glycine => 5-Aminolevulinate. Succinyl-CoA + Glycine <=> 5-Aminolevulinate + CoA + CO2 (R00830, EC 2.3.1.37). Catalysed by 5-aminolevulinate synthase: hemA (JHW44_10350).
  Glycine <=> L-Allothreonine. L-Allothreonine <=> Glycine + Acetaldehyde (R06171, EC 4.1.2.48). Catalysed by threonine aldolase: JHW44_08430.
  L-Threonine => 2-Oxobutanoate. L-Threonine <=> 2-Oxobutanoate + Ammonia (R00996, EC 4.3.1.19). Catalysed by threonine dehydratase: ilvA, eutB.
  L-Threonine => L-2-Amino-3-oxobutanoic acid. L-Threonine + NAD+ <=> L-2-Amino-3-oxobutanoic acid + NADH + H+ (R01465, EC 1.1.1.103). Catalysed by threonine 3-dehydrogenase: tdh (JHW44_14535).
  L-Serine <=> Hydroxypyruvate. L-Serine + Pyruvate <=> Hydroxypyruvate + L-Alanine (R00585, EC 2.6.1.51). Catalysed by alanine-glyoxylate transaminase / serine-glyoxylate transaminase / serine-pyruvate transaminase: JHW44_02720.
  L-Serine <=> Glycine. L-Serine + Glyoxylate <=> Hydroxypyruvate + Glycine (R00588, EC 2.6.1.45). Catalysed by alanine-glyoxylate transaminase / serine-glyoxylate transaminase / serine-pyruvate transaminase: JHW44_02720.
  L-Serine => L-Tryptophan. L-Serine + Indoleglycerol phosphate <=> L-Tryptophan + D-Glyceraldehyde 3-phosphate + H2O (R02722, EC 4.2.1.20). Catalysed by tryptophan synthase alpha chain: JHW44_08845; tryptophan synthase beta chain: trpB (JHW44_04580).
  D-Glycerate <=> Hydroxypyruvate. D-Glycerate + NAD+ <=> Hydroxypyruvate + NADH + H+ (R01388, EC 1.1.1.81). Catalysed by glyoxylate/hydroxypyruvate reductase: JHW44_08730, JHW44_11650, JHW44_19365.
  D-Glycerate <=> Hydroxypyruvate. D-Glycerate + NADP+ <=> Hydroxypyruvate + NADPH + H+ (R01392, EC 1.1.1.79, 1.1.1.81). Catalysed by glyoxylate/hydroxypyruvate reductase: JHW44_08730, JHW44_11650, JHW44_19365.
  D-Glycerate => 2-Phospho-D-glycerate. D-Glycerate + ATP <=> 2-Phospho-D-glycerate + ADP (R08572, EC 2.7.1.165). Catalysed by glycerate 2-kinase: JHW44_18170.
  2-Phospho-D-glycerate <=> 3-Phospho-D-glycerate (R01518, EC 5.4.2.12). Catalysed by 2,3-bisphosphoglycerate-independent phosphoglycerate mutase: JHW44_01640.

Compounds on the reference map, across all species:
CO2; Ammonia; Pyruvate; Glycine; Glyoxylate; L-Aspartate; L-Serine; L-Tryptophan; L-Cysteine; Tetrahydrofolate; 2-Oxobutanoate; Choline; 5,10-Methylenetetrahydrofolate; Hydroxypyruvate; L-Threonine; 3-Phospho-D-glycerate; Sarcosine; D-Glycerate; L-Homoserine; Creatine; 5-Aminolevulinate; L-Aspartate 4-semialdehyde; Methylglyoxal; Betaine aldehyde; Guanidinoacetate; 2-Phospho-D-glycerate; Betaine; D-Serine; 1,3-Diaminopropane; O-Phospho-L-serine; N,N-Dimethylglycine; O-Phospho-L-homoserine; [Protein]-S8-aminomethyldihydrolipoyllysine; Aminoacetone; Lipoylprotein; L-Cystathionine; Phosphatidylserine; Dihydrolipoylprotein; 4-Phospho-L-aspartate; (R)-1-Aminopropan-2-ol; 3-Phosphonooxypyruvate; L-2,4-Diaminobutanoate; L-2-Amino-3-oxobutanoic acid; L-Allothreonine; Ectoine; N(gamma)-Acetyldiaminobutyrate; 5-Hydroxyectoine; N(alpha)-Acetyl-L-2,4-diaminobutyrate; (2S,3S)-2-Acetamido-3-hydroxy-4-aminobutyrate; 4-Amino-L-allothreonine

Name of this pathway: Glycine, serine and threonine metabolism - Paracoccus seriniphilus
KEGG pathway psew00260
Class: Metabolism > Amino acid metabolism

Serine is derived from 3-phospho-D-glycerate, an intermediate of glycolysis, and glycine is derived from serine. Threonine is an essential amino acid, which animals cannot synthesize. In bacteria and plants, threonine is derived from aspartate.

Modules complete in this genome:
  Serine biosynthesis, glycerate-3P => serine (M00020)
  Ectoine biosynthesis, aspartate => ectoine (M00033)
  Betaine biosynthesis, choline => betaine (M00555)
  Glycine cleavage system (M00621)
  Ectoine degradation, ectoine => aspartate (M00919)

Related pathways:
  Glycolysis / Gluconeogenesis; Citrate cycle (TCA cycle); Purine metabolism; Alanine, aspartate and glutamate metabolism; Cysteine and methionine metabolism; Valine, leucine and isoleucine biosynthesis; Lysine biosynthesis; Arginine and proline metabolism; Cyanoamino acid metabolism; D-Amino acid metabolism; Glycerophospholipid metabolism; Sphingolipid metabolism; Pyruvate metabolism; Glyoxylate and dicarboxylate metabolism; Propanoate metabolism; Methane metabolism; Porphyrin metabolism; Sulfur metabolism
